Pathway: Pantothenate and CoA biosynthesis - Vibrio anguillarum NB10
KEGG pathway vau00770
Organism: Vibrio anguillarum NB10 (Prokaryotes > Bacteria > other Gammaproteobacteria > Vibrio)
Projected from a reference pathway through KEGG orthologs, so not all of it need apply to this organism.
Class: Metabolism > Metabolism of cofactors and vitamins

[Coenzyme A biosynthesis, pantothenate => CoA (module M00120, complete in this genome)]
Step 1: Pantothenate => D-4'-Phosphopantothenate. ATP + Pantothenate <=> ADP + D-4'-Phosphopantothenate (R03018, EC 2.7.1.33). Catalysed by type I pantothenate kinase: coaA (VANGNB10_cI0202c).
Step 2: D-4'-Phosphopantothenate => (R)-4'-Phosphopantothenoyl-L-cysteine. CTP + D-4'-Phosphopantothenate + L-Cysteine <=> CMP + Diphosphate + (R)-4'-Phosphopantothenoyl-L-cysteine (R04231, EC 6.3.2.5). Catalysed by phosphopantothenoylcysteine decarboxylase / phosphopantothenate---cysteine ligase: coaBC (VANGNB10_cI2549).
Step 3: (R)-4'-Phosphopantothenoyl-L-cysteine => Pantetheine 4'-phosphate. (R)-4'-Phosphopantothenoyl-L-cysteine <=> Pantetheine 4'-phosphate + CO2 (R03269, EC 4.1.1.36). Catalysed by phosphopantothenoylcysteine decarboxylase / phosphopantothenate---cysteine ligase: coaBC.
Step 4: Pantetheine 4'-phosphate <=> Dephospho-CoA. ATP + Pantetheine 4'-phosphate <=> Diphosphate + Dephospho-CoA (R03035, EC 2.7.7.3). Catalysed by pantetheine-phosphate adenylyltransferase: coaD (VANGNB10_cI2543).
Step 5: Dephospho-CoA => CoA. ATP + Dephospho-CoA <=> ADP + CoA (R00130, EC 2.7.1.24). Catalysed by dephospho-CoA kinase: coaE (VANGNB10_cI0469c).

[Pantothenate biosynthesis, valine/L-aspartate => pantothenate (module M00119, partly present)]
Step 1: L-Valine <=> 3-Methyl-2-oxobutanoic acid. L-Valine + 2-Oxoglutarate <=> 3-Methyl-2-oxobutanoic acid + L-Glutamate (R01214, EC 2.6.1.42). Catalysed by branched-chain amino acid aminotransferase: ilvE (VANGNB10_cI0026c).
Step 2: 3-Methyl-2-oxobutanoic acid => 2-Dehydropantoate. 5,10-Methylenetetrahydrofolate + 3-Methyl-2-oxobutanoic acid + H2O <=> Tetrahydrofolate + 2-Dehydropantoate (R01226, EC 2.1.2.11). Catalysed by 3-methyl-2-oxobutanoate hydroxymethyltransferase: panB (VANGNB10_cI0492c).
Step 3: 2-Dehydropantoate <=> (R)-Pantoate. (R)-Pantoate + NADP+ <=> 2-Dehydropantoate + NADPH + H+ (R02472, EC 1.1.1.169). Catalysed by 2-dehydropantoate 2-reductase: panE (VANGNB10_cI2091).
Step 4: New starting compound: L-Aspartate => beta-Alanine. L-Aspartate <=> beta-Alanine + CO2 (R00489, EC 4.1.1.11). Catalysed by aspartate 1-decarboxylase: VANGNB10_cI1050c.
Step 5: (R)-Pantoate + beta-Alanine => Pantothenate. ATP + (R)-Pantoate + beta-Alanine <=> AMP + Diphosphate + Pantothenate (R02473, EC 6.3.2.1). Catalysed by pantoate--beta-alanine ligase: panC (VANGNB10_cI0491c).

[Further reactions]
  Pantetheine 4'-phosphate <=> Dephospho-CoA. Dephospho-CoA + H2O <=> Pantetheine 4'-phosphate + AMP (R03036, EC 3.6.1.9). Catalysed by nucleoside triphosphate diphosphatase: mazG (VANGNB10_cI2213c).
  CoA + Apo-[acyl-carrier protein] => Acyl-carrier protein + Adenosine 3',5'-bisphosphate. CoA + Apo-[acyl-carrier protein] <=> Adenosine 3',5'-bisphosphate + Acyl-carrier protein (R01625, EC 2.7.8.7). Catalysed by holo-[acyl-carrier protein] synthase: acpS (VANGNB10_cI2217c).
  Pyruvate => (S)-2-Acetolactate. (S)-2-Acetolactate + CO2 <=> 2 Pyruvate (R00226, EC 2.2.1.6). Catalysed by acetolactate synthase I/II/III large subunit: ilvG (VANGNB10_cI0028c), alsS (VANGNB10_cII0927), VANGNB10_cI2514c, ilvI (VANGNB10_cI2242c); acetolactate synthase I/III small subunit: ilvH (VANGNB10_cI2241c); acetolactate synthase II small subunit: ilvM (VANGNB10_cI0027c).
  (S)-2-Acetolactate => (R)-2,3-Dihydroxy-3-methylbutanoate. (R)-2,3-Dihydroxy-3-methylbutanoate + NADP+ <=> (S)-2-Acetolactate + NADPH + H+ (R04439, EC 1.1.1.86). Catalysed by ketol-acid reductoisomerase: ilvC (VANGNB10_cI2642c).
  (R)-2,3-Dihydroxy-3-methylbutanoate => 3-Methyl-2-oxobutanoic acid. (R)-2,3-Dihydroxy-3-methylbutanoate <=> 3-Methyl-2-oxobutanoic acid + H2O (R04441, EC 4.2.1.9). Catalysed by dihydroxy-acid dehydratase: ilvD (VANGNB10_cI0025c).
  Pantetheine => Pantetheine 4'-phosphate. ATP + Pantetheine <=> ADP + Pantetheine 4'-phosphate (R02971, EC 2.7.1.33). Catalysed by type I pantothenate kinase: coaA.
  N-((R)-Pantothenoyl)-L-cysteine => (R)-4'-Phosphopantothenoyl-L-cysteine. ATP + N-((R)-Pantothenoyl)-L-cysteine <=> ADP + (R)-4'-Phosphopantothenoyl-L-cysteine (R04391, EC 2.7.1.33). Catalysed by type I pantothenate kinase: coaA.

[Modules complete in this genome]
  Valine/isoleucine biosynthesis, pyruvate => valine / 2-oxobutanoate => isoleucine (M00019)
  Coenzyme A biosynthesis, pantothenate => CoA (M00120)
